A KEGG organism pathway
Organism: Thiomicrospira cyclica (Prokaryotes > Bacteria > other Gammaproteobacteria > Thiomicrospira)
Genes are placed on KEGG's reference pathway by orthology. The organism may not use every step.

Interactions and regulation (reference wiring, genes placed by orthology):
  Key: -> activation, -| inhibition, => induced expression, =| repressed expression, --- binding, -+- dissociation, ..> indirect effect, -/- lost interaction, ... state change.
  Thicy_0014 [luxS] is linked to R-THMF (relation type not given)

Genes:
  Thicy_0014: quorum-sensing autoinducer 2 (AI-2), LuxS [K07173; EC 4.4.1.21]
  Thicy_0511: Protein hfq [K03666]
  Thicy_0100: anthranilate synthase component I [K01657; EC 4.1.3.27]
  Thicy_0101: glutamine amidotransferase of anthranilate synthase [K01658; EC 4.1.3.27]
  Thicy_1033: phospho-2-dehydro-3-deoxyheptonate aldolase [K01626; EC 2.5.1.54]
  Thicy_1040: riboflavin biosynthesis protein RibD [K11752; EC 3.5.4.26, 1.1.1.193]
  Thicy_0752: ABC-type transporter, periplasmic subunit [K02035]
  Thicy_0856: ABC-type transporter, periplasmic subunit [K02035]
  Thicy_0855: ABC-type transporter, integral membrane subunit [K02033]
  Thicy_1123: ABC-type transporter, integral membrane subunit [K02033]
  Thicy_0854: ABC-type transporter, integral membrane subunit [K02034]
  Thicy_1122: ABC-type transporter, integral membrane subunit [K02034]
  Thicy_0852: Nickel-transporting ATPase., Fe(3+)-transporting ATPase [K02031]
  Thicy_1643: Membrane protein oxaA [K03217]
  Thicy_0109: preprotein translocase, SecE subunit [K03073]
  Thicy_0636: preprotein translocase, SecG subunit [K03075]
  Thicy_0142: preprotein translocase, SecY subunit [K03076]
  Thicy_0988: preprotein translocase, YajC subunit [K03210]
  Thicy_0205: Protein translocase subunit secA [K03070; EC 7.4.2.8]
  Thicy_0353: SecA DEAD domain protein [K03070; EC 7.4.2.8]
  Thicy_0268: signal recognition particle-docking protein FtsY [K03110]
  Thicy_0258: Protein-export protein secB [K03071]
  Thicy_0489: signal recognition particle protein [K03106; EC 3.6.5.4]

The pathway described above: Quorum sensing - Thiomicrospira cyclica
KEGG pathway tcy02024
Class: Cellular Processes > Cellular community - prokaryotes
